Treponema phagedenis T320A

Carbohydrate-active enzymes of this genome, by CAZy family (locus or protein name [GenBank protein]).
Taxonomy ID: 162
Lineage: cellular organisms; Bacteria; Pseudomonadati; Spirochaetota; Spirochaetia; Treponematales; Treponemataceae; Treponema
Glycoside Hydrolases (GH) in 32 proteins; GlycosylTransferases (GT) in 16 proteins; Carbohydrate Esterases (CE) in 1 proteins; Carbohydrate-Binding Modules (CBM) in 8 proteins

GH1
  C5O78_10075 [QSH95359.1]
GH2
  C5O78_13820 [QSH96074.1]
  C5O78_14290 [QSH96163.1]
GH3
  C5O78_14300 [QSH96165.1]
  C5O78_04860 [QSH94377.1]
  C5O78_11695 [QSH95664.1]
GH4
  C5O78_06535 [QSH94699.1]
  C5O78_10045 [QSH95353.1]
GH13
  C5O78_05605 [QSH94521.1]
GH18
  C5O78_08745 [QSH95121.1]
GH20
  C5O78_01360 [QSH93721.1]
  C5O78_00280 [QSH93511.1]
GH23
  C5O78_11955 [QSH95709.1]
  C5O78_01895 [QSH93819.1]
  C5O78_01335 [QSH93716.1]
GH29
  C5O78_08740 [QSH95120.1]
  C5O78_10940 [QSH95516.1]
GH33
  C5O78_01445 [QSH93737.1]
GH35
  C5O78_03380 [QSH94099.1]
GH38
  C5O78_11565 [QSH95640.1]
GH57
  C5O78_08690 [QSH95110.1]
  C5O78_02605 [QSH93952.1]
GH63
  C5O78_12125 [QSH95743.1]
GH77
  C5O78_00610 [QSH93574.1]
  C5O78_10345 (MalQ) [QSH95409.1]
GH95
  C5O78_11920 [QSH95702.1]
GH123
  C5O78_04280 [QSH94268.1]
GH130
  C5O78_11070 [QSH95542.1]
GH170
  C5O78_07405 [QSH94867.1]
GH171
  C5O78_06805 [QSH94753.1]
GHnc
  C5O78_10105 [QSH95365.1]
GT2
  C5O78_09325 [QSH95225.1]
GT4
  C5O78_02140 [QSH93868.1]
  C5O78_00360 [QSH93526.1]
  C5O78_00345 [QSH93523.1]
  C5O78_10845 [QSH95500.1]
GT5
  C5O78_01610 [QSH93763.1]
  C5O78_07450 [QSH94876.1]
GT26
  C5O78_09190 [QSH95199.1]
GT28
  C5O78_02160 [QSH93872.1]
  C5O78_12670 (MurG) [QSH95850.1]
GT35
  C5O78_13775 [QSH96066.1]
GT51
  C5O78_10210 [QSH95385.1]
  C5O78_11985 (PbpC) [QSH95715.1]
GT119
  C5O78_02015 (FtsW) [QSH93843.1]
  C5O78_03710 [QSH94162.1]
GTnc
  C5O78_00375 [QSH93529.1]
CE9
  C5O78_10725 (NagA) [QSH95482.1]
CBM48+GH13
  C5O78_07245 (GlgX) [QSH94836.1]
CBM50
  C5O78_01330 [QSH93715.1]
  C5O78_13440 [QSH95999.1]
  C5O78_10220 [QSH95387.1]
CBM50+CBM50
  C5O78_12035 [QSH95725.1]
  C5O78_12080 [QSH95734.1]
  C5O78_07790 [QSH94940.1]
CBMnc
  C5O78_01860 [QSH93813.1]